Organism: Xenorhabdus poinarii G6. Proteins placed by automatic annotation (unreviewed entries).

Sub-pathway: chorismate from D-erythrose 4-phosphate and phosphoenolpyruvate
Step 1 of 7: 3-deoxy-7-phosphoheptulonate synthase (EC 2.5.1.54). Genes: aroH (XPG1_1563, A0A068R242), aroF (XPG1_2475, A0A068R4D4), aroG (XPG1_2340, A0A068R776)
  D-erythrose 4-phosphate + phosphoenolpyruvate + H2O = 7-phospho-2-dehydro-3-deoxy-D-arabino-heptonate + phosphate [RHEA:14717]
Step 2 of 7: 3-dehydroquinate synthase (EC 4.2.3.4). Genes: aroB (XPG1_0047, A0A068QXG7)
  7-phospho-2-dehydro-3-deoxy-D-arabino-heptonate = 3-dehydroquinate + phosphate [RHEA:21968]
Step 3 of 7: 3-dehydroquinate dehydratase (EC 4.2.1.10). Genes: aroQ (XPG1_3336, A0A068R6S1)
  3-dehydroquinate = 3-dehydroshikimate + H2O [RHEA:21096]
Step 4 of 7: shikimate dehydrogenase (NADP(+)) (EC 1.1.1.25). Genes: aroE (XPG1_3507, A0A068R808)
  shikimate + NADP(+) = 3-dehydroshikimate + NADPH + H(+) [RHEA:17737]
Step 5 of 7: shikimate kinase (EC 2.7.1.71). Genes: aroK (XPG1_0048, A0A068QXL8), aroL (XPG1_2492, A0A068R535)
  shikimate + ATP = 3-phosphoshikimate + ADP + H(+) [RHEA:13121]
Step 6 of 7: 3-phosphoshikimate 1-carboxyvinyltransferase (EC 2.5.1.19). Genes: aroA (XPG1_2204, A0A068R4A7)
  3-phosphoshikimate + phosphoenolpyruvate = 5-O-(1-carboxyvinyl)-3-phosphoshikimate + phosphate [RHEA:21256]
Step 7 of 7: chorismate synthase (EC 4.2.3.5). Genes: aroC (XPG1_1183, A0A068R0Y2)
  5-O-(1-carboxyvinyl)-3-phosphoshikimate = chorismate + phosphate [RHEA:21020]

Pathway: chorismate biosynthesis (metabolic intermediate biosynthesis) in Xenorhabdus poinarii G6.
